Protein glycosylation in Picea sitchensis

Class: Protein modification. Proteins placed by automatic annotation (unreviewed entries).

Member: UDP-N-acetylglucosamine--dolichyl-phosphate N-acetylglucosaminephosphotransferase (EC 2.7.8.15). Genes: D5A9B6
  a di-trans,poly-cis-dolichyl phosphate + UDP-N-acetyl-alpha-D-glucosamine = an N-acetyl-alpha-D-glucosaminyl-diphospho-di-trans,poly-cis-dolichol + UMP [RHEA:13289]
Member: dolichyl-phosphate beta-D-mannosyltransferase (EC 2.4.1.83). Genes: A9NQR9, C0PSZ3
  a di-trans,poly-cis-dolichyl phosphate + GDP-alpha-D-mannose = a di-trans,poly-cis-dolichyl beta-D-mannosyl phosphate + GDP [RHEA:21184]
Member: dolichyl-diphosphooligosaccharide--protein glycotransferase (EC 2.4.99.18). Genes: D5ABH2
  a di-trans,poly-cis-dolichyl diphosphooligosaccharide + L-asparaginyl-[protein] = N(4)-(oligosaccharide-(1->4)-N-acetyl-beta-D-glucosaminyl-(1->4)-N-acetyl-beta-D-glucosaminyl)-L-asparaginyl-[protein] + a di-trans,poly-cis-dolichyl diphosphate + H(+) [RHEA:22980]
Member: ditrans,polycis-polyprenyl diphosphate synthase [(2E,6E)-farnesyl diphosphate specific] (EC 2.5.1.87). Genes: B8LK53
  n isopentenyl diphosphate + (2E,6E)-farnesyl diphosphate = a di-trans,poly-cis-polyprenyl diphosphate + n diphosphate [RHEA:53008]
Other members. Genes: A9NKC2, A9NKD8, A9NKK7, A9NU07, A9NUT4, A9NVS4, D5A8P6, D5AE09, E0ZC22
